Biotin biosynthesis in Streptomyces scabichelini

Class: Cofactor biosynthesis. Proteins placed by automatic annotation (unreviewed entries).

Sub-pathway: 7,8-diaminononanoate from 8-amino-7-oxononanoate (SAM route)
Step 1 of 1: adenosylmethionine--8-amino-7-oxononanoate transaminase (EC 2.6.1.62). Genes: bioA (G5C60_28470, A0A6G4VBD4)
  (8S)-8-amino-7-oxononanoate + S-adenosyl-L-methionine = S-adenosyl-4-methylsulfanyl-2-oxobutanoate + (7R,8S)-7,8-diammoniononanoate [RHEA:16861]

Sub-pathway: biotin from 7,8-diaminononanoate
Step 1 of 2: dethiobiotin synthase (EC 6.3.3.3). Genes: bioD (G5C60_28475, A0A6G4VCA0)
  (7R,8S)-7,8-diammoniononanoate + CO2 + ATP = (4R,5S)-dethiobiotin + ADP + phosphate + 3 H(+) [RHEA:15805]
Step 2 of 2: biotin synthase (EC 2.8.1.6). Genes: bioB (G5C60_28465, A0A6G4VBT6)
  (4R,5S)-dethiobiotin + (sulfur carrier)-SH + 2 reduced [2Fe-2S]-[ferredoxin] + 2 S-adenosyl-L-methionine = (sulfur carrier)-H + biotin + 2 5'-deoxyadenosine + 2 L-methionine + 2 oxidized [2Fe-2S]-[ferredoxin] [RHEA:22060]
